Lipoate biosynthesis in Nanohaloarchaea archaeon SG9

Genome GCA_001761425.1 (Euryarchaeota); 1 of 3 orthologous groups present.

- LplA, Lipoate-protein ligase A (COG0095; EC 6.3.1.20): AQV86_06075 (AOV95451.1, 249 aa), AQV86_06085 (AOV95453.1, 247 aa)
  L-lysyl-[lipoyl-carrier protein] + (R)-lipoate + ATP = N(6)-[(R)-lipoyl]-L-lysyl-[lipoyl-carrier protein] + AMP + diphosphate + H(+)
Not found in this genome: LipA (COG0320), LipB (COG0321)
